Organism: Stutzerimonas kirkiae. Proteins placed by automatic annotation (unreviewed entries).

Member: ribonucleoside-diphosphate reductase (EC 1.17.4.1). Genes: DNJ96_14480 (A0A4Q9R1H7), DNJ96_14485 (A0A4Q9R1J9)
  a 2'-deoxyribonucleoside 5'-diphosphate + [thioredoxin]-disulfide + H2O = a ribonucleoside 5'-diphosphate + [thioredoxin]-dithiol [RHEA:23252]

Pathway: DNA replication (genetic information processing) in Stutzerimonas kirkiae.
